# Lactobacillus helveticus FAM22155

Carbohydrate-active enzymes of this genome, by CAZy family (locus or protein name [GenBank protein]).
Taxonomy ID: 1587
Lineage: cellular organisms; Bacteria; Bacillati; Bacillota; Bacilli; Lactobacillales; Lactobacillaceae; Lactobacillus
Glycoside Hydrolases (GH) in 10 proteins; GlycosylTransferases (GT) in 22 proteins; Carbohydrate Esterases (CE) in 1 proteins; Carbohydrate-Binding Modules (CBM) in 1 proteins

GH1 (2): Lh22155_06635 [AUI76412.1]; Lh22155_02955 (fragment) [AUI75796.1]
GH2 (1): Lh22155_03555 [AUI75899.1]
GH25 (2): Lh22155_08060 [AUI76657.1]; Lh22155_04185 [AUI75992.1]
GH31 (1): Lh22155_00860 [AUI75461.1]
GH32 (1): Lh22155_08860 (fragment) [AUI76769.1]
GH73 (2): Lh22155_01005 [AUI75489.1]; Lh22155_08535 [AUI76725.1]
GH170 (1): Lh22155_10460 [AUI77035.1]
GT1 (2): Lh22155_09335 (fragment) [AUI76846.1]; Lh22155_09340 (fragment) [AUI76847.1]
GT2 (4): Lh22155_07095 [AUI76491.1]; Lh22155_09280 [AUI76838.1]; Lh22155_00775 [AUI75446.1]; Lh22155_09305 [AUI77162.1]
GT4 (4): Lh22155_08585 [AUI76733.1]; Lh22155_09330 [AUI76845.1]; Lh22155_02575 [AUI75738.1]; Lh22155_02580 [AUI75739.1]
GT8 (3): Lh22155_00485 (fragment) [AUI75398.1]; Lh22155_00490 [AUI75399.1]; Lh22155_00495 [AUI75400.1]
GT14 (1): Lh22155_09290 [AUI76839.1]
GT26 (1): Lh22155_08590 [AUI76734.1]
GT28 (1): Lh22155_07000 [AUI76476.1]
GT32 (1): Lh22155_08550 [AUI76727.1]
GT51 (2): Lh22155_02975 [AUI75798.1]; Lh22155_04935 [AUI76126.1]
GT111 (1): Lh22155_09325 [AUI76844.1]
GT119 (2): Lh22155_06880 [AUI76453.1]; Lh22155_07170 [AUI76504.1]
CE9 (1): Lh22155_08705 [AUI76747.1]
CBM50 (1): Lh22155_06125 [AUI76326.1]